Phytohormone action > cytokinin > perception and signal transduction
Brachypodium distachyon, MapMan bin assignment (PLAZA 5.0)

Identifier: 11.4.2
Parent bin: Phytohormone action > cytokinin
Child terms with annotated genes: Phytohormone action > cytokinin > perception and signal transduction > receptor protein (AHK) (3); Phytohormone action > cytokinin > perception and signal transduction > signal transducer (AHP) (8); Phytohormone action > cytokinin > perception and signal transduction > signalling pathway activator (CKI1) (2); Phytohormone action > cytokinin > perception and signal transduction > B-type ARR response activator (9); Phytohormone action > cytokinin > perception and signal transduction > A-type ARR response negative regulator (10)

Phytohormone action > cytokinin > perception and signal transduction > receptor protein (AHK) (3):
LOC100824891 LOC100834755 LOC100843469

Phytohormone action > cytokinin > perception and signal transduction > signal transducer (AHP) (8):
LOC100828495, LOC100825195, LOC100833566, LOC100838084, LOC100833386, LOC104583257, LOC100824313, LOC100826811

Phytohormone action > cytokinin > perception and signal transduction > signalling pathway activator (CKI1) (2):
- LOC100824758 (probable histidine kinase 2)
- LOC100844244 (probable histidine kinase 2)

Phytohormone action > cytokinin > perception and signal transduction > B-type ARR response activator (9):
LOC100826162, LOC100829000, LOC100846210, LOC112269910, LOC100824670, LOC104581378, LOC100828175, Bradi1g30805, LOC100821963

Phytohormone action > cytokinin > perception and signal transduction > A-type ARR response negative regulator (10):
Bradi1g28728, LOC100825781, LOC100830273, LOC100830988, LOC100834563, LOC100839190, LOC100840124, LOC100843689, LOC100843889, LOC100845507
